Organism: Allostigmatella aurantiaca DW4/3-1. Proteins placed by automatic annotation (unreviewed entries).

Sub-pathway: glutathione from L-cysteine and L-glutamate
Step 2 of 2: glutathione synthase (EC 6.3.2.3). Genes: gshB (STAUR_0068, Q09D36)
  gamma-L-glutamyl-L-cysteine + glycine + ATP = glutathione + ADP + phosphate + H(+) [RHEA:13557]

Pathway: glutathione biosynthesis (sulfur metabolism) in Allostigmatella aurantiaca DW4/3-1.
